# Amino acid metabolism > biosynthesis > aspartate family > aspartate-derived amino acids > isoleucine > threonine reactive imine intermediate deaminase (RidA)

Organism: Triticum dicoccoides
Source: MapMan bin assignment (PLAZA 5.0)

Genes assigned to this bin (2):
- TRIDC2AG029680
- TRIDC2BG033480

Identifier: 4.1.2.2.8.1
Parent bin: Amino acid metabolism > biosynthesis > aspartate family > aspartate-derived amino acids > isoleucine
